Organism: Gluconacetobacter asukensis. Proteins placed by automatic annotation (unreviewed entries).

Member: trehalose-phosphatase (EC 3.1.3.12). Genes: otsB (HLH35_12650, A0A7W4J1L0)
  alpha,alpha-trehalose 6-phosphate + H2O = alpha,alpha-trehalose + phosphate [RHEA:23420]
Other members. Genes: treZ (HLH35_06110, A0A7W4IZ47)

Pathway: trehalose biosynthesis (glycan biosynthesis) in Gluconacetobacter asukensis.
